EMBL GEMs Brachymonas denitrificans DSM 15123: Purine and Pyrimidine Biosynthesis
Organism: Brachymonas denitrificans DSM 15123
24 reactions and 21 genes.
The model file names no subsystems; reactions are grouped by the subsystem or pathway that their identifiers have in BiGG, VMH, KEGG or MetaCyc, so a group may be only a fragment of its pathway.

reaction | equation | compartment | EC | gene rule | PMID
AIRC3: Phosphoribosylaminoimidazole carboxylase (mutase rxn) | 5-amino-1-(5-phospho-D-ribosyl)imidazole-4-carboxylate ⇌ 5-phosphoribosyl-5-carboxyaminoimidazole | cytosol | 5.4.99.18 | WP_091812626.1 | -
ASPCT: Aspartate carbamoyltransferase | L-Aspartate + Carbamoyl phosphate → N-Carbamoyl-L-aspartate + H+ + Phosphate | cytosol | 2.1.3.2 | WP_091812958.1 | -
DHORTS: Dihydroorotase | (S)-Dihydroorotate + H2O ⇌ N-Carbamoyl-L-aspartate + H+ | cytosol | 3.5.2.3 | WP_091812960.1 or WP_091818383.1 | -
CTPS2: CTP synthase (glutamine) | ATP + L-Glutamine + H2O + UTP → ADP + CTP + L-Glutamate + 2 H+ + Phosphate | cytosol | 6.3.4.2 | WP_091813336.1 | -
DHORD2: Dihydoorotic acid dehydrogenase (quinone8) | (S)-Dihydroorotate + Ubiquinone-8 → Orotate + Ubiquinol-8 | cytosol | - | WP_091814792.1 | -
ORPT: Orotate phosphoribosyltransferase | Orotidine 5'-phosphate + Diphosphate ⇌ Orotate + 5-Phospho-alpha-D-ribose 1-diphosphate | cytosol | 2.4.2.10 | WP_091812771.1 | -
GLUPRT: Glutamine phosphoribosyldiphosphate amidotransferase | L-Glutamine + H2O + 5-Phospho-alpha-D-ribose 1-diphosphate → L-Glutamate + Diphosphate + 5-Phospho-beta-D-ribosylamine | cytosol | 2.4.2.14 | WP_091817649.1 | -
PRAGSr: Phosphoribosylglycinamide synthase | ATP + Glycine + 5-Phospho-beta-D-ribosylamine ⇌ ADP + N1-(5-Phospho-D-ribosyl)glycinamide + H+ + Phosphate | cytosol | 6.3.4.13 | WP_091813458.1 | -
GARFT: Phosphoribosylglycinamide formyltransferase | 10-Formyltetrahydrofolate + N1-(5-Phospho-D-ribosyl)glycinamide ⇌ N2-Formyl-N1-(5-phospho-D-ribosyl)glycinamide + H+ + 5,6,7,8-Tetrahydrofolate | cytosol | 2.1.2.2 | WP_091813672.1 | -
PRFGS: Phosphoribosylformylglycinamidine synthase | ATP + N2-Formyl-N1-(5-phospho-D-ribosyl)glycinamide + L-Glutamine + H2O → ADP + 2-(Formamido)-N1-(5-phospho-D-ribosyl)acetamidine + L-Glutamate + H+ + Phosphate | cytosol | 6.3.5.3 | WP_091815054.1 | -
PRAIS: Phosphoribosylaminoimidazole synthase | ATP + 2-(Formamido)-N1-(5-phospho-D-ribosyl)acetamidine → ADP + 5-amino-1-(5-phospho-D-ribosyl)imidazole + 2 H+ + Phosphate | cytosol | 6.3.3.1 | WP_091813832.1 | -
AIRC2: Phosphoribosylaminoimidazole carboxylase | 5-amino-1-(5-phospho-D-ribosyl)imidazole + ATP + Bicarbonate → 5-phosphoribosyl-5-carboxyaminoimidazole + ADP + H+ + Phosphate | cytosol | 6.3.4.18 | WP_091812627.1 | -
AICART: Phosphoribosylaminoimidazolecarboxamide formyltransferase | 10-Formyltetrahydrofolate + 5-Amino-1-(5-Phospho-D-ribosyl)imidazole-4-carboxamide ⇌ 5-Formamido-1-(5-phospho-D-ribosyl)imidazole-4-carboxamide + 5,6,7,8-Tetrahydrofolate | cytosol | 2.1.2.3 | WP_091815294.1 | -
IMPC: IMP cyclohydrolase | H2O + IMP ⇌ 5-Formamido-1-(5-phospho-D-ribosyl)imidazole-4-carboxamide | cytosol | 3.5.4.10 | WP_091815294.1 | -
DHORD5: Dihydroorotic acid (menaquinone-8) | (S)-Dihydroorotate + Menaquinone 8 → Menaquinol 8 + Orotate | cytosol | - | WP_091814792.1 | -
DHORDi: Dihydoorotic acid dehydrogenase  irreversible | (S)-Dihydroorotate + O2 → Hydrogen peroxide + Orotate | cytosol | 1.3.99.11 | WP_091814792.1 | -
OMPDC: Orotidine-5'-phosphate decarboxylase | H+ + Orotidine 5'-phosphate → CO2 + UMP | cytosol | 4.1.1.23 | WP_091812633.1 | -
PRASCSi: Phosphoribosylaminoimidazolesuccinocarboxamide synthase | 5-amino-1-(5-phospho-D-ribosyl)imidazole-4-carboxylate + L-Aspartate + ATP → (S)-2-[5-Amino-1-(5-phospho-D-ribosyl)imidazole-4-carboxamido]succinate + ADP + H+ + Phosphate | cytosol | 6.3.2.6 | WP_091816917.1 | -
ADSL2r: Adenylosuccinate lyase | (S)-2-[5-Amino-1-(5-phospho-D-ribosyl)imidazole-4-carboxamido]succinate ⇌ 5-Amino-1-(5-Phospho-D-ribosyl)imidazole-4-carboxamide + Fumarate | cytosol | 4.3.2.2 | WP_091816821.1 | -
ADSL1r: Adenylsuccinate lyase | N6-(1,2-Dicarboxyethyl)-AMP ⇌ AMP + Fumarate | cytosol | 4.3.2.2 | WP_091816821.1 | -
ADSS: Adenylosuccinate synthase | L-Aspartate + GTP + IMP → N6-(1,2-Dicarboxyethyl)-AMP + GDP + 2 H+ + Phosphate | cytosol | 6.3.4.4 | WP_091814737.1 | -
GMPR: GMP reductase | GMP + 2 H+ + NADPH → IMP + NADP+ + Ammonium | cytosol | 1.7.1.7 | WP_091814781.1 | -
IMPD: IMP dehydrogenase | H2O + IMP + NAD+ → H+ + NADH + Xanthosine 5'-phosphate | cytosol | 1.1.1.205 | WP_091814694.1 | -
GMPS2: GMP synthase | ATP + L-Glutamine + H2O + Xanthosine 5'-phosphate → AMP + L-Glutamate + GMP + 2 H+ + Diphosphate | cytosol | 6.3.5.2 | WP_091814697.1 | -

Genes: WP_091816821.1, WP_091814737.1, WP_091815294.1, WP_091812627.1, WP_091812626.1, WP_091812958.1, WP_091813336.1, WP_091814792.1, WP_091812960.1, WP_091818383.1, WP_091813672.1, WP_091817649.1, WP_091814781.1, WP_091814697.1, WP_091814694.1, WP_091812633.1, WP_091812771.1, WP_091813458.1, WP_091813832.1, WP_091816917.1, WP_091815054.1